Organism: Lachancea mirantina. Proteins placed by automatic annotation (unreviewed entries).

Sub-pathway: L-serine from 3-phospho-D-glycerate
Step 1 of 3: phosphoglycerate dehydrogenase (EC 1.1.1.95); 2-oxoglutarate reductase (EC 1.1.1.399). Genes: LAMI_0E10726G (A0A1G4JP33)
  (2R)-3-phosphoglycerate + NAD(+) = 3-phosphooxypyruvate + NADH + H(+) [RHEA:12641]
  (R)-2-hydroxyglutarate + NAD(+) = 2-oxoglutarate + NADH + H(+) [RHEA:49612]
Step 2 of 3: phosphoserine transaminase (EC 2.6.1.52). Genes: LAMI_0G06260G (A0A1G4K950)
  O-phospho-L-serine + 2-oxoglutarate = 3-phosphooxypyruvate + L-glutamate [RHEA:14329]
  4-(phosphooxy)-L-threonine + 2-oxoglutarate = (R)-3-hydroxy-2-oxo-4-phosphooxybutanoate + L-glutamate [RHEA:16573]

Not placed at a step:
Other members. Genes: LAMI_0A08284G (A0A1G4IR84)

Pathway: L-serine biosynthesis (amino-acid biosynthesis) in Lachancea mirantina.
